A KEGG organism pathway
Organism: Equus przewalskii (Przewalski's horse) (Eukaryotes > Animals > Mammals > Perissodactyla)
Genes are placed on KEGG's reference pathway by orthology. The organism may not use every step.

Interactions and regulation (reference wiring, genes placed by orthology)
Key: -> activation, -| inhibition, => induced expression, =| repressed expression, --- binding, -+- dissociation, ..> indirect effect, -/- lost interaction, ... state change.
ATP6V1A group (ATP6V1A, ATP6V1B2, ATP6V1B1, ATP6V1C2, ATP6V1C1, ATP6V1D, ATP6V1E1, ATP6V1E2, ATP6V1F, ATP6V1G3, ATP6V1G1, ATP6V1G2, ATP6V0E1, ATP6V0E2, ATP6V0A2, ATP6V0A1, TCIRG1, ATP6V0A4, ATP6V0D1, ATP6V0D2, ATP6V1H, ATP6AP1, ATP6V0C, ATP6V0B, 103548365 [ATPeV1G], 103561720 [ATPeV0C]) -> H+ (phosphorylation)
ERO1A -> PDIA4
103547036 [GNAS]/103565402 [GNAS] -> ADCY3/ADCY9
KCNQ1 -> Potassium cation (phosphorylation)
KCNQ1 -> PRKACB/PRKACA; SLC12A2; ADCY3/ADCY9 (phosphorylation) via 3',5'-Cyclic AMP
PRKACB/PRKACA -> ADCY3/ADCY9 (phosphorylation) via 3',5'-Cyclic AMP
PRKACB/PRKACA -> CFTR (phosphorylation)
CFTR -> Cl- (phosphorylation)
SLC12A2 -> Potassium cation; Sodium cation; Cl- (phosphorylation)
SLC12A2 -> PRKACB/PRKACA; ADCY3/ADCY9 (phosphorylation) via 3',5'-Cyclic AMP
PRKCA -> PLCG1/PLCG2 (phosphorylation) via Diacylglycerol
PRKCA -> ACTB/ACTG1/139074315 [ACTB_G1] (phosphorylation)

Genes
PLCG1 (103562208): phospholipase [K01116; EC 3.1.4.11]
ATP6V1H (103567788): ATPase H+ transporting V1 subunit H [K02144]
ATP6V1A (103552845): ATPase H+ transporting V1 subunit [K02145; EC 7.1.2.2]
ATP6V0D1 (103542463): ATPase H+ transporting V0 subunit d1 [K02146]
ATP6V0D2 (103567953): ATPase H+ transporting V0 subunit d2 [K02146]
ATP6V1B2 (103561145): ATPase H+ transporting V1 subunit B2 [K02147]
ATP6V1B1 (103564546): ATPase H+ transporting V1 subunit B1 [K02147]
ATP6V1C2 (103557399): ATPase H+ transporting V1 subunit C2 [K02148]
ATP6V1C1 (103565093): ATPase H+ transporting V1 subunit C1 [K02148]
ATP6V1D (103562306): ATPase H+ transporting V1 subunit [K02149]
ATP6V1E1 (103559200): ATPase H+ transporting V1 subunit E1 [K02150]
ATP6V1E2 (103565438): ATPase H+ transporting V1 subunit E2 [K02150]
ATP6V1F (103544817): ATPase H+ transporting V1 subunit F [K02151]
103548365: V-type proton ATPase subunit G 3-like [K02152]
ATP6V1G3 (103556374): ATPase H+ transporting V1 subunit G3 [K02152]
ATP6V1G1 (103561344): ATPase H+ transporting V1 subunit G1 [K02152]
ATP6V1G2 (103562465): ATPase H+ transporting V1 subunit G2 [K02152]
ATP6V0E1 (103542955): ATPase H+ transporting V0 subunit e1 [K02153]
ATP6V0E2 (139082939): V-type H+-transporting ATPase subunit e [K02153]
ATP6V0A2 (103549891): ATPase H+ transporting V0 subunit a2 [K02154]
ATP6V0A1 (103550363): ATPase H+ transporting V0 subunit a1 [K02154]
TCIRG1 (103551282): V-type proton ATPase 116 kDa subunit a 3 isoform X1 [K02154]
ATP6V0A4 (103559330): ATPase H+ transporting V0 subunit a4 [K02154]
ATP6V0C (103551640): ATPase H+ transporting V0 subunit c [K02155]
103561720: V-type proton ATPase 16 kDa proteolipid subunit [K02155]
PRKCA (103542405): protein kinase C alpha type isoform X1 [K02677; EC 2.7.11.13]
ATP6V0B (103548279): ATPase H+ transporting V0 subunit b [K03661]
ATP6AP1 (103544129): ATPase H+ transporting accessory protein 1 [K03662]
PRKACB (103557289): protein kinase cAMP-activated catalytic subunit beta [K04345; EC 2.7.11.11]
PRKACA (103565953): protein kinase cAMP-activated catalytic subunit alpha [K04345; EC 2.7.11.11]
103547036: neuroendocrine secretory protein 55 [K04632]
103565402: guanine nucleotide-binding protein G(s) subunit alpha [K04632]
KCNQ1 (103541736): potassium voltage-gated channel KQT-like subfamily member 1 [K04926]
CFTR (103550601): cystic fibrosis transmembrane conductance regulator [K05031; EC 5.6.1.6]
ACTB (103547895): actin, cytoplasmic 1 [K05692]
ACTG1 (103551082): actin gamma 1 [K05692]
139074315: LOW QUALITY PROTEIN: actin, cytoplasmic 2-like [K05692]
TJP1 (103559371): tight junction protein 1 [K05701]
PLCG2 (103558212): phospholipase [K05859; EC 3.1.4.11]
TJP2 (103558793): tight junction protein 2 [K06098]
SEC61G (103543613): Sec61 translocon gamma subunit [K07342]
103552911: ADP-ribosylation factor 2 [K07937]
ARF1 (103565871): ADP ribosylation factor 1 [K07937]
ADCY3 (103547823): adenylate cyclase 3 [K08043; EC 4.6.1.1]
ADCY9 (103553014): adenylate cyclase 9 [K08049; EC 4.6.1.1]
SEC61B (103555264): Sec61 translocon beta subunit [K09481]
PDIA4 (103540754): protein disulfide isomerase family [K09582; EC 5.3.4.1]
KDELR3 (103544161): KDEL endoplasmic reticulum protein retention receptor 3 [K10949]
KDELR1 (103555803): ER lumen protein-retaining receptor 1-like [K10949]
KDELR2 (103562794): ER lumen protein-retaining receptor 2 [K10949]
ERO1A (103567758): endoplasmic reticulum oxidoreductase 1 alpha [K10950; EC 1.8.4.-]
SLC12A2 (103557517): solute carrier family 12 member 2 [K10951]
SEC61A1 (103558629): Sec61 translocon alpha 1 subunit [K10956]
SEC61A2 (103563360): Sec61 translocon alpha 2 subunit [K10956]

Name of this pathway: Vibrio cholerae infection - Equus przewalskii (Przewalski's horse)
KEGG pathway epz05110
Class: Human Diseases > Infectious disease: bacterial

Cholera toxin (CTX) is one of the main virulence factors of Vibrio cholerae. Once secreted, CTX B-chain (CTXB) binds to ganglioside GM1 on the surface of the host's cells. After binding takes place, the entire CTX complex is carried from plasma membrane (PM) to endoplasmic reticulum (ER). In the ER, the A-chain (CTXA) is recognized by protein disulfide isomerase (PDI), unfolded, and delivered to the membrane where the membrane-associated ER-oxidase, Ero1, oxidizes PDI to release the CTXA into the protein-conducting channel, Sec61. CTXA is then retro-translocated to the cytosol and induces water and electrolyte secretion by increasing cAMP levels via adenylate cyclase (AC) to exert toxicity. Other than CTX, Vibrio cholerae generates several toxins that are perilous to eukaryotic cells. Zonula occludens toxin (ZOT) causes tight junction disruption through protein kinase C-dependent actin polymerization. RTX toxin (RtxA) causes actin depolymerization by covalently cross-linking actin monomers into dimers, trimers, and higher multimers. Vibrio cholerae cytolysin (VCC) is an important pore-forming toxin. The assembly of VCC anion channels in cells cause vacuolization and lysis.
